RNA degradation - Bifidobacterium catenulatum subsp. kashiwanohense JCM 15439 = DSM 21854
KEGG pathway bks03018
Organism: Bifidobacterium catenulatum subsp. kashiwanohense JCM 15439 = DSM 21854 (Prokaryotes > Bacteria > Actinomycetota > Bifidobacterium)
Genes are placed on KEGG's reference pathway by orthology. The organism may not use every step.
Class: Genetic Information Processing > Folding, sorting and degradation

Genes
  BBKW_0258: ribonuclease G [K08300; EC 3.1.26.12]
  BBKW_0740: enolase [K01689; EC 4.2.1.11]
  BBKW_0279: polynucleotide phosphorylase/polyadenylase [K00962; EC 2.7.7.8]
  BBKW_0517: ATP-dependent DNA helicase RecQ [K03654; EC 5.6.2.4]
  BBKW_1695: transcription termination factor Rho [K03628]
  BBKW_1535: conserved hypothetical protein [K12574; EC 3.1.-.-]
  BBKW_1902: chaperone DnaK [K04043]
  BBKW_0631: chaperonin GroEL [K04077; EC 5.6.1.7]
  BBKW_0140: polyphosphate kinase [K00937; EC 2.7.4.1]
  BBKW_1929: putative RNA nucleotidyltransferase [K00970; EC 2.7.7.19]
